Organism: Castellaniella defragrans 65Phen, genome GCF_000612685.1 (Betaproteobacteria); 5 of 10 orthologous groups of one pathway present.

- AcoB, Pyruvate/2-oxoglutarate/acetoin dehydrogenase complex, dehydrogenase (E1) component, beta subunit (COG0022; EC 1.2.4.1): BN940_RS06445 (WP_043681281.1, 734 aa), BN940_RS08840 (WP_043682230.1, 339 aa), BN940_RS10665 (WP_043682876.1, 345 aa)
- AceF, Pyruvate/2-oxoglutarate dehydrogenase complex, dihydrolipoamide acyltransferase (E2) component (COG0508; EC 2.3.1.12): BN940_RS06450 (WP_043681285.1, 460 aa), BN940_RS08845 (WP_043682241.1, 372 aa), BN940_RS09470 (WP_043682468.1, 605 aa), BN940_RS10660 (WP_043682873.1, 470 aa), BN940_RS12625 (WP_043683612.1, 403 aa)
- PorG, Pyruvate:ferredoxin oxidoreductase or related 2-oxoacid:ferredoxin oxidoreductase, gamma subunit (COG1014; EC 1.2.7.1): BN940_RS14945 (WP_043684260.1, 526 aa)
- AcoA, TPP-dependent pyruvate or acetoin dehydrogenase subunit alpha (COG1071; EC 1.2.4.1): BN940_RS06445 (WP_043681281.1, 734 aa), BN940_RS08835 (WP_043682227.1, 333 aa), BN940_RS10670 (WP_043682879.1, 410 aa)
- AceE, Pyruvate dehydrogenase complex, dehydrogenase (E1) component (COG2609; EC 1.2.4.1): BN940_RS09460 (WP_043682466.1, 902 aa)
Not found in this genome: PorA (COG0674), PorB (COG1013), PorD (COG1144), PflD (COG1882), PDC1 (COG3961)

Pathway or system: Pyruvate oxidation.
